Lipoprotein biosynthesis (signal peptide cleavage) in Thermoanaerobacterium thermosaccharolyticum DSM 571

Class: Protein modification. Proteins placed by automatic annotation (unreviewed entries).

Other members. Genes: lspA (Tthe_0820, D9TLY7), lspA (Tthe_1245, D9TPS8)
